Organism: Paenibacillus spiritus. Proteins placed by automatic annotation (unreviewed entries).

Member: pyridoxal 5'-phosphate synthase (glutamine hydrolyzing) (EC 4.3.3.6). Genes: pdxS (F4V43_18585, A0A5J5FT59)
  aldehydo-D-ribose 5-phosphate + D-glyceraldehyde 3-phosphate + L-glutamine = pyridoxal 5'-phosphate + L-glutamate + phosphate + 3 H2O + H(+) [RHEA:31507]
Member: pyridoxal 5'-phosphate synthase (glutamine hydrolyzing) (EC 4.3.3.6); glutaminase (EC 3.5.1.2). Genes: pdxT (F4V43_18590, A0A5J5FS95)
  aldehydo-D-ribose 5-phosphate + D-glyceraldehyde 3-phosphate + L-glutamine = pyridoxal 5'-phosphate + L-glutamate + phosphate + 3 H2O + H(+) [RHEA:31507]
  L-glutamine + H2O = L-glutamate + NH4(+) [RHEA:15889]

Pathway: pyridoxal 5'-phosphate biosynthesis (cofactor biosynthesis) in Paenibacillus spiritus.
